Multi-process regulation > phosphatidylinositol and inositol phosphate system > biosynthesis > inositol phosphate kinase activities
Triticum turgidum, MapMan bin assignment (PLAZA 5.0)

Identifier: 27.5.1.5
Parent bin: Multi-process regulation > phosphatidylinositol and inositol phosphate system > biosynthesis
Child terms with annotated genes: Multi-process regulation > phosphatidylinositol and inositol phosphate system > biosynthesis > inositol phosphate kinase activities > inositol pentakisphosphate kinase (IPK1) (2); Multi-process regulation > phosphatidylinositol and inositol phosphate system > biosynthesis > inositol phosphate kinase activities > inositol polyphosphate multikinase (IPK2) (1); Multi-process regulation > phosphatidylinositol and inositol phosphate system > biosynthesis > inositol phosphate kinase activities > inositol polyphosphate kinase (ITPK) (9); Multi-process regulation > phosphatidylinositol and inositol phosphate system > biosynthesis > inositol phosphate kinase activities > inositol trisphosphate kinase (ITPK4) (2); Multi-process regulation > phosphatidylinositol and inositol phosphate system > biosynthesis > inositol phosphate kinase activities > bifunctional inositol pyrophosphate kinase and phosphatase (VIP) (4)

Multi-process regulation > phosphatidylinositol and inositol phosphate system > biosynthesis > inositol phosphate kinase activities > inositol pentakisphosphate kinase (IPK1) (2):
TRITD2Bv1G233570, TRITD2Av1G270440

Multi-process regulation > phosphatidylinositol and inositol phosphate system > biosynthesis > inositol phosphate kinase activities > inositol polyphosphate multikinase (IPK2) (1):
TRITD7Bv1G179940

Multi-process regulation > phosphatidylinositol and inositol phosphate system > biosynthesis > inositol phosphate kinase activities > inositol polyphosphate kinase (ITPK) (9):
TRITD1Av1G127450 TRITD1Bv1G183720 TRITD4Av1G026970 TRITD4Av1G188350 TRITD4Bv1G018200 TRITD7Av1G050360 TRITD7Bv1G024640 TRITD4Bv1G142770 TRITD1Bv1G122960

Multi-process regulation > phosphatidylinositol and inositol phosphate system > biosynthesis > inositol phosphate kinase activities > inositol trisphosphate kinase (ITPK4) (2):
TRITD5Bv1G166040, TRITD5Av1G175540

Multi-process regulation > phosphatidylinositol and inositol phosphate system > biosynthesis > inositol phosphate kinase activities > bifunctional inositol pyrophosphate kinase and phosphatase (VIP) (4):
TRITD3Bv1G180240, TRITD4Av1G198530, TRITD4Bv1G008660, TRITD3Av1G199780
